A KEGG organism pathway
Organism: Bartonella sp. 1-1C (Prokaryotes > Bacteria > Alphaproteobacteria > Bartonella)
Derived from the reference map by orthology, which does not show that the pathway is active here.

Genes
B11Cv2_002920: D-alanine--D-alanine ligase [K01921; EC 6.3.2.4]
B11Cv2_008280: alanine racemase [K01775; EC 5.1.1.1]
B11Cv2_002850: UDP-N-acetylmuramoyl-tripeptide--D-alanyl-D-alanine ligase [K01929; EC 6.3.2.10]
B11Cv2_002860: Phospho-N-acetylmuramoyl-pentapeptide-transferase [K01000; EC 2.7.8.13]
B11Cv2_002890: UDP-N-acetylglucosamine-N-acetylmuramylpentapeptide N-acetylglucosamine transferase [K02563; EC 2.4.1.227]

The pathway described above: Vancomycin resistance - Bartonella sp. 1-1C
KEGG pathway baro01502
Class: Human Diseases > Drug resistance: antimicrobial
